Glycine, serine and threonine metabolism - Aggregatibacter aphrophilus W10433
KEGG pathway aaz00260
Organism: Aggregatibacter aphrophilus W10433 (Prokaryotes > Bacteria > other Gammaproteobacteria > Aggregatibacter)
Genes are placed on KEGG's reference pathway by orthology. The organism may not use every step.
Class: Metabolism > Amino acid metabolism

[Threonine biosynthesis, aspartate => homoserine => threonine (module M00018, complete in this genome)]
1. L-Aspartate => 4-Phospho-L-aspartate. ATP + L-Aspartate <=> ADP + 4-Phospho-L-aspartate (R00480, EC 2.7.2.4). Catalysed by aspartate kinase: ADJ80_10885; bifunctional aspartokinase / homoserine dehydrogenase 1: thrA (ADJ80_05235).
2. 4-Phospho-L-aspartate => L-Aspartate 4-semialdehyde. L-Aspartate 4-semialdehyde + Orthophosphate + NADP+ <=> 4-Phospho-L-aspartate + NADPH + H+ (R02291, EC 1.2.1.11). Catalysed by aspartate-semialdehyde dehydrogenase: ADJ80_01215.
3. L-Aspartate 4-semialdehyde <=> L-Homoserine. L-Homoserine + NAD+ <=> L-Aspartate 4-semialdehyde + NADH + H+ (R01773, EC 1.1.1.3). Catalysed by bifunctional aspartokinase / homoserine dehydrogenase 1: thrA. Alternatively: L-Homoserine + NADP+ <=> L-Aspartate 4-semialdehyde + NADPH + H+ (R01775, EC 1.1.1.3). Catalysed by bifunctional aspartokinase / homoserine dehydrogenase 1: thrA.
4. L-Homoserine => O-Phospho-L-homoserine. ATP + L-Homoserine <=> ADP + O-Phospho-L-homoserine (R01771, EC 2.7.1.39). Catalysed by homoserine kinase: ADJ80_05230.
5. O-Phospho-L-homoserine => L-Threonine. O-Phospho-L-homoserine + H2O <=> L-Threonine + Orthophosphate (R01466, EC 4.2.3.1). Catalysed by threonine synthase: ADJ80_05220.

[Serine biosynthesis, glycerate-3P => serine (module M00020, complete in this genome)]
1. 3-Phospho-D-glycerate <=> 3-Phosphonooxypyruvate. 3-Phospho-D-glycerate + NAD+ <=> 3-Phosphonooxypyruvate + NADH + H+ (R01513, EC 1.1.1.95). Catalysed by D-3-phosphoglycerate dehydrogenase / 2-oxoglutarate reductase: ADJ80_04440.
2. 3-Phosphonooxypyruvate <=> O-Phospho-L-serine. O-Phospho-L-serine + 2-Oxoglutarate <=> 3-Phosphonooxypyruvate + L-Glutamate (R04173, EC 2.6.1.52). Catalysed by phosphoserine aminotransferase: ADJ80_10220.
3. O-Phospho-L-serine => L-Serine. O-Phospho-L-serine + H2O <=> L-Serine + Orthophosphate (R00582, EC 3.1.3.3). Catalysed by phosphoserine phosphatase: ADJ80_04370.

[Further reactions]
  Glycine <=> L-Serine. 5,10-Methylenetetrahydrofolate + Glycine + H2O <=> Tetrahydrofolate + L-Serine (R00945, EC 2.1.2.1). Catalysed by glycine hydroxymethyltransferase: glyA (ADJ80_10505).
  L-Serine => Pyruvate. L-Serine <=> Pyruvate + Ammonia (R00220, EC 4.3.1.17, 4.3.1.19). Catalysed by L-serine dehydratase: ADJ80_04525; threonine dehydratase: ADJ80_01410.
  Dihydrolipoylprotein => Lipoylprotein. Dihydrolipoylprotein + NAD+ <=> Lipoylprotein + NADH + H+ (R03815, EC 1.8.1.4). Catalysed by dihydrolipoyl dehydrogenase: ADJ80_07520.
  L-Allothreonine => L-2-Amino-3-oxobutanoic acid. L-Allothreonine + NADP+ <=> L-2-Amino-3-oxobutanoic acid + NADPH + H+ (R10851, EC 1.1.1.381). Catalysed by 3-hydroxy acid dehydrogenase / malonic semialdehyde reductase: ADJ80_08275.
  L-Threonine => 2-Oxobutanoate. L-Threonine <=> 2-Oxobutanoate + Ammonia (R00996, EC 4.3.1.19). Catalysed by threonine dehydratase: ADJ80_01410.
  L-Serine <=> D-Serine (R00589, EC 5.1.1.10). Catalysed by amino-acid racemase: ADJ80_03080.
  L-Serine => Phosphatidylserine. CDP-diacylglycerol + L-Serine <=> CMP + Phosphatidylserine (R01800, EC 2.7.8.8). Catalysed by CDP-diacylglycerol---serine O-phosphatidyltransferase: pssA (ADJ80_01335).
  L-Serine => L-Tryptophan. L-Serine + Indoleglycerol phosphate <=> L-Tryptophan + D-Glyceraldehyde 3-phosphate + H2O (R02722, EC 4.2.1.20). Catalysed by tryptophan synthase alpha chain: ADJ80_08285; tryptophan synthase beta chain: ADJ80_08280.
  D-Glycerate <=> Hydroxypyruvate. D-Glycerate + NAD+ <=> Hydroxypyruvate + NADH + H+ (R01388, EC 1.1.1.29). Catalysed by glycerate dehydrogenase: ADJ80_07545.
  D-Glycerate => 2-Phospho-D-glycerate. D-Glycerate + ATP <=> 2-Phospho-D-glycerate + ADP (R08572, EC 2.7.1.165). Catalysed by glycerate 2-kinase: ADJ80_11110.
  2-Phospho-D-glycerate <=> 3-Phospho-D-glycerate (R01518, EC 5.4.2.11). Catalysed by 2,3-bisphosphoglycerate-dependent phosphoglycerate mutase: gpmA (ADJ80_03140).

[Modules complete in this genome]
  Serine biosynthesis, glycerate-3P => serine (M00020)
  Threonine biosynthesis, aspartate => homoserine => threonine (M00018)
